Regulon: LOC103842661 targets
Species: Brassica rapa
Database: PlantRegMap

Genes with the motif in their promoter (1206):
LOC103249159, LOC103827528, LOC103827597, LOC103827642, LOC103827664, LOC103827734, LOC103827796, LOC103827953, LOC103828009, LOC103828398, LOC103828409, LOC103828511, LOC103828529, LOC103828652, LOC103828653, LOC103828657, LOC103828660, LOC103828681, LOC103828767, LOC103828812, LOC103828830, LOC103828882, LOC103828912, LOC103828923, LOC103828935,
LOC103828939, LOC103828968, LOC103828970, LOC103829014, LOC103829041, LOC103829046, LOC103829118, LOC103829188, LOC103829216, LOC103829243, LOC103829321, LOC103829327, LOC103829334, LOC103829353, LOC103829396, LOC103829432, LOC103829435, LOC103829471, LOC103829495, LOC103829564, LOC103829574, LOC103829662, LOC103829743, LOC103829811, LOC103829922,
LOC103829926, LOC103829946, LOC103829947, LOC103830031, LOC103830032, LOC103830041, LOC103830123, LOC103830155, LOC103830227, LOC103830228, LOC103830307, LOC103830314, LOC103830339, LOC103830357, LOC103830378, LOC103830462, LOC103830529, LOC103830576, LOC103830604, LOC103830606, LOC103830684, LOC103830695, LOC103830769, LOC103830788, LOC103830875,
LOC103830906, LOC103831029, LOC103831101, LOC103831274, LOC103831277, LOC103831309, LOC103831324, LOC103831341, LOC103831342, LOC103831343, LOC103831354, LOC103831395, LOC103831522, LOC103831605, LOC103831784, LOC103831792, LOC103831794, LOC103831825, LOC103831830, LOC103831887, LOC103831943, LOC103831954, LOC103832023, LOC103832025, LOC103832054,
LOC103832161, LOC103832167, LOC103832197, LOC103832315, LOC103832316, LOC103832441, LOC103832535, LOC103832651, LOC103832686, LOC103832706, LOC103832735, LOC103832758, LOC103832759, LOC103832786, LOC103832884, LOC103832901, LOC103832943, LOC103832977, LOC103832998, LOC103833017, LOC103833032, LOC103833048, LOC103833058, LOC103833060, LOC103833126,
LOC103833142, LOC103833168, LOC103833177, LOC103833246, LOC103833309, LOC103833327, LOC103833348, LOC103833353, LOC103833395, LOC103833424, LOC103833472, LOC103833500, LOC103833501, LOC103833555, LOC103833641, LOC103833651, LOC103833705, LOC103833706, LOC103833735, LOC103833763, LOC103833770, LOC103833796, LOC103833804, LOC103833864, LOC103833866,
LOC103833869, LOC103833873, LOC103833892, LOC103833938, LOC103833950, LOC103833991, LOC103834021, LOC103834034, LOC103834049, LOC103834203, LOC103834208, LOC103834210, LOC103834245, LOC103834307, LOC103834349, LOC103834372, LOC103834428, LOC103834439, LOC103834447, LOC103834515, LOC103834554, LOC103834561, LOC103834578, LOC103834592, LOC103834632,
LOC103834637, LOC103834639, LOC103834642, LOC103834649, LOC103834754, LOC103834786, LOC103834814, LOC103834840, LOC103834930, LOC103834969, LOC103834999, LOC103835046, LOC103835090, LOC103835165, LOC103835194, LOC103835237, LOC103835298, LOC103835301, LOC103835311, LOC103835314, LOC103835326, LOC103835375, LOC103835421, LOC103835531, LOC103835542,
LOC103835621, LOC103835677, LOC103835807, LOC103835826, LOC103835837, LOC103835856, LOC103835861, LOC103835863, LOC103835864, LOC103835899, LOC103835901, LOC103835908, LOC103835974, LOC103835988, LOC103835990, LOC103836033, LOC103836156, LOC103836167, LOC103836429, LOC103836433, LOC103836713, LOC103836786, LOC103836828, LOC103836873, LOC103836888,
LOC103836911, LOC103836943, LOC103837031, LOC103837147, LOC103837260, LOC103837320, LOC103837321, LOC103837500, LOC103837522, LOC103837529, LOC103837560, LOC103837729, LOC103837741, LOC103837803, LOC103837838, LOC103837906, LOC103837980, LOC103838128, LOC103838178, LOC103838179, LOC103838182, LOC103838512, LOC103838517, LOC103838519, LOC103838623,
LOC103838667, LOC103838671, LOC103838724, LOC103838803, LOC103838823, LOC103838836, LOC103838914, LOC103838951, LOC103838995, LOC103839005, LOC103839020, LOC103839026, LOC103839138, LOC103839154, LOC103839160, LOC103839189, LOC103839217, LOC103839227, LOC103839263, LOC103839296, LOC103839312, LOC103839348, LOC103839352, LOC103839371, LOC103839420,
LOC103839447, LOC103839543, LOC103839575, LOC103839601, LOC103839602, LOC103839633, LOC103839636, LOC103839637, LOC103839651, LOC103839665, LOC103839719, LOC103839752, LOC103839760, LOC103839762, LOC103839804, LOC103839890, LOC103839903, LOC103839921, LOC103840001, LOC103840030, LOC103840066, LOC103840067, LOC103840070, LOC103840128, LOC103840140,
LOC103840151, LOC103840205, LOC103840240, LOC103840285, LOC103840371, LOC103840372, LOC103840488, LOC103840520, LOC103840570, LOC103840575, LOC103840578, LOC103840592, LOC103840593, LOC103840604, LOC103840647, LOC103840718, LOC103840721, LOC103840789, LOC103840790, LOC103840797, LOC103840834, LOC103840922, LOC103841001, LOC103841055, LOC103841057,
LOC103841129, LOC103841130, LOC103841209, LOC103841217, LOC103841245, LOC103841261, LOC103841606, LOC103841612, LOC103841613, LOC103841659, LOC103841674, LOC103841696, LOC103841750, LOC103841756, LOC103841821, LOC103841822, LOC103841893, LOC103841913, LOC103841919, LOC103841921, LOC103841922, LOC103842013, LOC103842044, LOC103842065, LOC103842075,
LOC103842157, LOC103842211, LOC103842212, LOC103842255, LOC103842339, LOC103842401, LOC103842414, LOC103842484, LOC103842518, LOC103842533, LOC103842570, LOC103842574, LOC103842660, LOC103842666, LOC103842710, LOC103842734, LOC103842779, LOC103842791, LOC103842825, LOC103842843, LOC103842912, LOC103842945, LOC103843036, LOC103843045, LOC103843288,
LOC103843308, LOC103843337, LOC103843415, LOC103843547, LOC103843604, LOC103843631, LOC103843642, LOC103843674, LOC103843675, LOC103843725, LOC103843782, LOC103843881, LOC103843910, LOC103843943, LOC103843960, LOC103843965, LOC103843972, LOC103843974, LOC103843986, LOC103844028, LOC103844051, LOC103844133, LOC103844143, LOC103844164, LOC103844170,
LOC103844327, LOC103844340, LOC103844384, LOC103844489, LOC103844490, LOC103844496, LOC103844522, LOC103844529, LOC103844557, LOC103844560, LOC103844568, LOC103844608, LOC103844634, LOC103844640, LOC103844673, LOC103844686, LOC103844688, LOC103844737, LOC103844841, LOC103844929, LOC103844943, LOC103844945, LOC103844953, LOC103844975, LOC103844998,
LOC103845018, LOC103845139, LOC103845201, LOC103845213, LOC103845214, LOC103845227, LOC103845240, LOC103845254, LOC103845262, LOC103845278, LOC103845297, LOC103845310, LOC103845336, LOC103845415, LOC103845416, LOC103845536, LOC103845539, LOC103845560, LOC103845580, LOC103845790, LOC103845897, LOC103845928, LOC103845943, LOC103845955, LOC103845976,
LOC103845992, LOC103845999, LOC103846065, LOC103846070, LOC103846099, LOC103846140, LOC103846148, LOC103846149, LOC103846299, LOC103846300, LOC103846325, LOC103846326, LOC103846396, LOC103846400, LOC103846403, LOC103846412, LOC103846425, LOC103846490, LOC103846602, LOC103846627, LOC103846648, LOC103846649, LOC103846702, LOC103846704, LOC103846819,
LOC103846820, LOC103846839, LOC103846840, LOC103846862, LOC103846875, LOC103846926, LOC103846948, LOC103847066, LOC103847069, LOC103847073, LOC103847074, LOC103847142, LOC103847153, LOC103847176, LOC103847177, LOC103847184, LOC103847208, LOC103847216, LOC103847241, LOC103847250, LOC103847288, LOC103847301, LOC103847305, LOC103847390, LOC103847397,
LOC103847406, LOC103847407, LOC103847511, LOC103847526, LOC103847632, LOC103847721, LOC103847940, LOC103847967, LOC103848062, LOC103848063, LOC103848168, LOC103848177, LOC103848201, LOC103848336, LOC103848364, LOC103848377, LOC103848421, LOC103848448, LOC103848640, LOC103848656, LOC103848709, LOC103848743, LOC103848887, LOC103848908, LOC103849131,
LOC103849150, LOC103849184, LOC103849205, LOC103849212, LOC103849251, LOC103849252, LOC103849359, LOC103849455, LOC103849461, LOC103849465, LOC103849501, LOC103849546, LOC103849547, LOC103849579, LOC103849618, LOC103849691, LOC103849740, LOC103849815, LOC103849835, LOC103849879, LOC103850036, LOC103850050, LOC103850053, LOC103850090, LOC103850107,
LOC103850264, LOC103850279, LOC103850341, LOC103850494, LOC103850570, LOC103850583, LOC103850593, LOC103850664, LOC103850760, LOC103850761, LOC103850764, LOC103850905, LOC103850942, LOC103850983, LOC103850990, LOC103850993, LOC103850994, LOC103850998, LOC103851044, LOC103851098, LOC103851116, LOC103851135, LOC103851232, LOC103851323, LOC103851325,
LOC103851418, LOC103851484, LOC103851530, LOC103851560, LOC103851572, LOC103851643, LOC103851645, LOC103851698, LOC103851796, LOC103851843, LOC103851867, LOC103851995, LOC103852041, LOC103852042, LOC103852043, LOC103852053, LOC103852095, LOC103852200, LOC103852207, LOC103852211, LOC103852213, LOC103852264, LOC103852291, LOC103852398, LOC103852546,
LOC103852585, LOC103852591, LOC103852734, LOC103852802, LOC103852834, LOC103852895, LOC103852909, LOC103852918, LOC103852949, LOC103852951, LOC103853006, LOC103853031, LOC103853052, LOC103853088, LOC103853104, LOC103853168, LOC103853170, LOC103853195, LOC103853196, LOC103853278, LOC103853300, LOC103853319, LOC103853330, LOC103853338, LOC103853506,
LOC103853530, LOC103853587, LOC103853592, LOC103853648, LOC103853723, LOC103853726, LOC103853738, LOC103853763, LOC103853789, LOC103853790, LOC103853795, LOC103853796, LOC103853797, LOC103853830, LOC103853875, LOC103854079, LOC103854138, LOC103854145, LOC103854206, LOC103854215, LOC103854391, LOC103854395, LOC103854427, LOC103854489, LOC103854515,
LOC103854551, LOC103854553, LOC103854576, LOC103854654, LOC103854657, LOC103854898, LOC103854926, LOC103854966, LOC103854973, LOC103854985, LOC103854986, LOC103854996, LOC103855012, LOC103855024, LOC103855025, LOC103855040, LOC103855065, LOC103855068, LOC103855071, LOC103855082, LOC103855106, LOC103855205, LOC103855302, LOC103855350, LOC103855426,
LOC103855479, LOC103855498, LOC103855584, LOC103855665, LOC103855668, LOC103855696, LOC103855721, LOC103855772, LOC103855785, LOC103855812, LOC103855899, LOC103855900, LOC103855980, LOC103855999, LOC103856037, LOC103856082, LOC103856125, LOC103856211, LOC103856324, LOC103856366, LOC103856368, LOC103856375, LOC103856418, LOC103856442, LOC103856459,
LOC103856479, LOC103856543, LOC103856591, LOC103856636, LOC103856778, LOC103856809, LOC103856976, LOC103857007, LOC103857017, LOC103857135, LOC103857148, LOC103857150, LOC103857283, LOC103857400, LOC103857462, LOC103857464, LOC103857465, LOC103857466, LOC103857584, LOC103857714, LOC103857740, LOC103857802, LOC103857820, LOC103857873, LOC103857886,
LOC103857944, LOC103857957, LOC103857991, LOC103858089, LOC103858109, LOC103858185, LOC103858190, LOC103858207, LOC103858219, LOC103858247, LOC103858264, LOC103858284, LOC103858382, LOC103858461, LOC103858463, LOC103858556, LOC103858620, LOC103858621, LOC103858639, LOC103858685, LOC103858791, LOC103858840, LOC103858865, LOC103858866, LOC103858913,
LOC103858933, LOC103858941, LOC103858968, LOC103858972, LOC103858995, LOC103859061, LOC103859086, LOC103859178, LOC103859208, LOC103859261, LOC103859287, LOC103859288, LOC103859369, LOC103859426, LOC103859430, LOC103859484, LOC103859561, LOC103859567, LOC103859570, LOC103859631, LOC103859635, LOC103859664, LOC103859712, LOC103859764, LOC103859840,
LOC103859927, LOC103859965, LOC103859969, LOC103860012, LOC103860280, LOC103860284, LOC103860286, LOC103860297, LOC103860321, LOC103860402, LOC103860414, LOC103860482, LOC103860511, LOC103860516, LOC103860567, LOC103860642, LOC103860763, LOC103860781, LOC103860833, LOC103860856, LOC103860867, LOC103860878, LOC103860894, LOC103860921, LOC103861000,
LOC103861001, LOC103861212, LOC103861228, LOC103861237, LOC103861269, LOC103861280, LOC103861290, LOC103861322, LOC103861323, LOC103861473, LOC103861534, LOC103861545, LOC103861560, LOC103861575, LOC103861617, LOC103861643, LOC103861731, LOC103861735, LOC103861819, LOC103861839, LOC103861853, LOC103861859, LOC103861874, LOC103861876, LOC103861903,
LOC103861968, LOC103862015, LOC103862018, LOC103862019, LOC103862093, LOC103862185, LOC103862189, LOC103862191, LOC103862213, LOC103862221, LOC103862273, LOC103862282, LOC103862327, LOC103862352, LOC103862377, LOC103862496, LOC103862517, LOC103862541, LOC103862561, LOC103862722, LOC103862730, LOC103862766, LOC103862821, LOC103862829, LOC103862867,
LOC103862924, LOC103862971, LOC103863010, LOC103863021, LOC103863107, LOC103863108, LOC103863121, LOC103863141, LOC103863512, LOC103863550, LOC103863561, LOC103863586, LOC103863654, LOC103863707, LOC103863722, LOC103863723, LOC103863741, LOC103863852, LOC103863913, LOC103863928, LOC103864023, LOC103864045, LOC103864083, LOC103864110, LOC103864328,
LOC103864334, LOC103864361, LOC103864486, LOC103864494, LOC103864584, LOC103864585, LOC103864588, LOC103864608, LOC103864739, LOC103864773, LOC103864777, LOC103864855, LOC103864885, LOC103864960, LOC103864981, LOC103864997, LOC103865049, LOC103865144, LOC103865150, LOC103865170, LOC103865199, LOC103865214, LOC103865215, LOC103865245, LOC103865264,
LOC103865291, LOC103865323, LOC103865343, LOC103865364, LOC103865405, LOC103865470, LOC103865472, LOC103865478, LOC103865527, LOC103865529, LOC103865542, LOC103865595, LOC103865604, LOC103865677, LOC103865678, LOC103865688, LOC103865693, LOC103865722, LOC103865723, LOC103865754, LOC103865773, LOC103865832, LOC103865847, LOC103865925, LOC103865932,
LOC103866031, LOC103866093, LOC103866094, LOC103866185, LOC103866187, LOC103866219, LOC103866250, LOC103866259, LOC103866280, LOC103866306, LOC103866316, LOC103866345, LOC103866378, LOC103866399, LOC103866403, LOC103866413, LOC103866427, LOC103866432, LOC103866447, LOC103866456, LOC103866461, LOC103866462, LOC103866484, LOC103866564, LOC103866565,
LOC103866577, LOC103866590, LOC103866651, LOC103866665, LOC103866666, LOC103866680, LOC103866708, LOC103866757, LOC103866831, LOC103866844, LOC103866852, LOC103866884, LOC103866890, LOC103866907, LOC103866932, LOC103866933, LOC103866942, LOC103866943, LOC103866978, LOC103867021, LOC103867038, LOC103867039, LOC103867086, LOC103867089, LOC103867140,
LOC103867142, LOC103867144, LOC103867158, LOC103867184, LOC103867185, LOC103867214, LOC103867300, LOC103867302, LOC103867357, LOC103867416, LOC103867431, LOC103867505, LOC103867517, LOC103867545, LOC103867592, LOC103867655, LOC103867683, LOC103867684, LOC103867722, LOC103867742, LOC103867761, LOC103867839, LOC103867846, LOC103867964, LOC103867983,
LOC103868018, LOC103868039, LOC103868057, LOC103868085, LOC103868128, LOC103868129, LOC103868305, LOC103868379, LOC103868405, LOC103868447, LOC103868523, LOC103868537, LOC103868571, LOC103868594, LOC103868648, LOC103868691, LOC103868712, LOC103868789, LOC103868809, LOC103868841, LOC103868846, LOC103868860, LOC103869002, LOC103869016, LOC103869018,
LOC103869059, LOC103869100, LOC103869134, LOC103869135, LOC103869136, LOC103869282, LOC103869316, LOC103869320, LOC103869325, LOC103869339, LOC103869342, LOC103869402, LOC103869464, LOC103869466, LOC103869472, LOC103869483, LOC103869533, LOC103869649, LOC103869667, LOC103869679, LOC103869685, LOC103869693, LOC103869703, LOC103869704, LOC103869706,
LOC103869707, LOC103869709, LOC103869746, LOC103869824, LOC103869847, LOC103869890, LOC103869908, LOC103869929, LOC103869937, LOC103870030, LOC103870037, LOC103870046, LOC103870125, LOC103870198, LOC103870205, LOC103870258, LOC103870305, LOC103870352, LOC103870375, LOC103870411, LOC103870466, LOC103870518, LOC103870539, LOC103870546, LOC103870597,
LOC103870614, LOC103870722, LOC103870764, LOC103870823, LOC103870864, LOC103871009, LOC103871011, LOC103871014, LOC103871063, LOC103871091, LOC103871119, LOC103871136, LOC103871137, LOC103871173, LOC103871205, LOC103871214, LOC103871285, LOC103871371, LOC103871373, LOC103871429, LOC103871496, LOC103871502, LOC103871552, LOC103871694, LOC103871749,
LOC103871750, LOC103871767, LOC103871841, LOC103871842, LOC103871995, LOC103872077, LOC103872136, LOC103872169, LOC103872172, LOC103872199, LOC103872247, LOC103872343, LOC103872355, LOC103872360, LOC103872400, LOC103872430, LOC103872434, LOC103872444, LOC103872462, LOC103872470, LOC103872496, LOC103872514, LOC103872528, LOC103872595, LOC103872608,
LOC103872627, LOC103872655, LOC103872687, LOC103872692, LOC103872701, LOC103872705, LOC103872748, LOC103872766, LOC103872919, LOC103872921, LOC103873024, LOC103873071, LOC103873169, LOC103873172, LOC103873192, LOC103873195, LOC103873196, LOC103873270, LOC103873279, LOC103873306, LOC103873318, LOC103873341, LOC103873465, LOC103873515, LOC103873529,
LOC103873562, LOC103873577, LOC103873599, LOC103873600, LOC103873629, LOC103873630, LOC103873631, LOC103873640, LOC103873785, LOC103873799, LOC103873801, LOC103873864, LOC103873892, LOC103873932, LOC103873943, LOC103874024, LOC103874056, LOC103874069, LOC103874121, LOC103874203, LOC103874216, LOC103874259, LOC103874264, LOC103874271, LOC103874301,
LOC103874422, LOC103874455, LOC103874470, LOC103874511, LOC103874513, LOC103874587, LOC103874648, LOC103874653, LOC103874658, LOC103874686, LOC103874744, LOC103874789, LOC103874813, LOC103874855, LOC103874962, LOC103874971, LOC103874974, LOC103875034, LOC103875055, LOC103875193, LOC103875236, LOC103875330, LOC103875378, LOC103875379, LOC103875448,
MIR1885A, TRNAG-GCC, TRNAI-AAU, TRNAP-UGG, TRNAV-UAC, TRNAY-GUA
